Path2Models BMID000000142142: Carotenoid biosynthesis
Organism: Polaribacter sp. MED152
19 reactions and 4 genes.
The model assigns no subsystems; reactions are grouped by the KEGG pathway of their KEGG reaction, so a group may be only a fragment of its pathway. Arrows are two-way because the pipeline did not curate directions.

1. alpha-cryptoxanthin,NADH:oxygen 3-oxidoreductase (MNXR60535_i), EC 1.14.13.129
   H2O + lutein + NAD(+) ⇌ H(+) + NADH(2-) + alpha-cryptoxanthin + dioxygen  (intracellular)
   Genes: MED152_02565 or MED152_02665

2. echinenone,NADH:oxygen 3'-oxidoreductase (MNXR60438_i), EC 1.14.13.129
   H2O + 3'-hydroxyechinenone + NAD(+) ⇌ H(+) + NADH(2-) + echinenone + dioxygen  (intracellular)
   Genes: MED152_02565 or MED152_02665

3. echinenone,NADH:oxygen 3-oxidoreductase (MNXR17398_i), EC 1.14.13.129
   H2O + 3-hydroxyechinenone + NAD(+) ⇌ H(+) + NADH(2-) + echinenone + dioxygen  (intracellular)
   Genes: MED152_02565 or MED152_02665

4. canthaxanthin,NADH:oxygen 3-oxidoreductase (MNXR17404_i), EC 1.14.13.129
   H2O + adonirubin + NAD(+) ⇌ H(+) + NADH(2-) + canthaxanthin + dioxygen  (intracellular)
   Genes: MED152_02565 or MED152_02665

5. phoenicoxanthin,NADH:oxygen 3'-oxidoreductase (MNXR17408_i), EC 1.14.13.129
   H2O + astaxanthin + NAD(+) ⇌ H(+) + NADH(2-) + adonirubin + dioxygen  (intracellular)
   Genes: MED152_02565 or MED152_02665

6. 3'-hydroxyechinenone,NADH:oxygen 3-oxidoreductase (MNXR60441_i), EC 1.14.13.129
   H2O + adonixanthin + NAD(+) ⇌ H(+) + NADH(2-) + 3'-hydroxyechinenone + dioxygen  (intracellular)
   Genes: MED152_02565 or MED152_02665

7. 3-hydroxyechinenone,NADH:oxygen 3'-oxidoreductase (MNXR17406_i), EC 1.14.13.129
   H2O + adonixanthin + NAD(+) ⇌ H(+) + NADH(2-) + dioxygen + 3-hydroxyechinenone  (intracellular)
   Genes: MED152_02565 or MED152_02665

8. beta-cryptoxanthin,NADH:oxygen 3'-oxidoreductase (MNXR9392_i), EC 1.14.13.129
   H2O + zeaxanthin + NAD(+) ⇌ H(+) + NADH(2-) + beta-cryptoxanthin + dioxygen  (intracellular)
   Genes: MED152_02565 or MED152_02665

9. beta-carotene,NADH:oxygen 3-oxidoreductase (MNXR9391_i), EC 1.14.13.129
   beta-cryptoxanthin + H2O + NAD(+) ⇌ H(+) + NADH(2-) + dioxygen + all-trans-beta-carotene  (intracellular)
   Genes: MED152_02565 or MED152_02665

10. carotenoid beta-end group lyase (decyclizing) (MNXR15454_i), EC 5.5.1.19
   all-trans-beta-carotene ⇌ gamma-carotene  (intracellular)
   Genes: MED152_02660

11. carotenoid beta-end group lyase (decyclizing) (MNXR16029_i), EC 5.5.1.19
   lycopene ⇌ gamma-carotene  (intracellular)
   Genes: MED152_02660

12. alpha-carotene,NADH:oxygen 3-oxidoreductase (MNXR60434_i), EC 1.14.13.129
   H2O + NAD(+) + zeinoxanthin ⇌ H(+) + NADH(2-) + alpha-carotene + dioxygen  (intracellular)
   Genes: MED152_02565 or MED152_02665

13. carotenoid beta-end group lyase (decyclizing) (MNXR60336_i), EC 5.5.1.-, 5.5.1.19
   delta-carotene ⇌ alpha-carotene  (intracellular)
   Genes: MED152_02660

14. Neurosporene, hydrogen-donor:oxygen oxidoreductase (MNXR59719_i), EC 1.3.5.6, 1.3.99.26, 1.3.99.30, 1.3.99.31
   2 H2O + lycopene + an oxidized electron acceptor ⇌ AH2 + dioxygen + neurosporene  (intracellular)
   Genes: MED152_02675

15. 15-cis-phytoene:acceptor oxidoreductase (MNXR61213_i), EC 1.3.99.-, 1.3.99.28, 1.3.99.29, 1.3.99.30, 1.3.99.31
   15-cis-phytoene + an oxidized electron acceptor ⇌ all-trans-phytofluene + AH2  (intracellular)
   Genes: MED152_02675

16. 15-cis-phytoene:acceptor oxidoreductase (MNXR59715_i), EC 1.3.5.5, 1.3.99.-, 1.3.99.28, 1.3.99.29, 1.3.99.30, 1.3.99.31
   all-trans-zeta-carotene + AH2 ⇌ all-trans-phytofluene + an oxidized electron acceptor  (intracellular)
   Genes: MED152_02675

17. zeta-Carotene, hydrogen-donor:oxygen oxidoreductase (MNXR59717_i), EC 1.3.5.6, 1.3.99.26, 1.3.99.28, 1.3.99.30, 1.3.99.31
   2 H2O + an oxidized electron acceptor + neurosporene ⇌ all-trans-zeta-carotene + AH2 + dioxygen  (intracellular)
   Genes: MED152_02675

18. carotenoid beta-end group lyase (decyclizing) (MNXR15795_i), EC 5.5.1.-, 5.5.1.19
   neurosporene ⇌ beta-zeacarotene  (intracellular)
   Genes: MED152_02660

19. carotenoid beta-end group lyase (decyclizing) (MNXR17616_i), EC 5.5.1.19
   beta-zeacarotene ⇌ 7,8-Dihydro-beta-carotene  (intracellular)
   Genes: MED152_02660